DTTP biosynthesis in Corallococcus terminator

Class: Pyrimidine metabolism. Proteins placed by automatic annotation (unreviewed entries).

Member: thymidylate synthase (EC 2.1.1.45). Genes: thyA (D7V88_03765, A0A3A8JB38)
  dUMP + (6R)-5,10-methylene-5,6,7,8-tetrahydrofolate = 7,8-dihydrofolate + dTMP [RHEA:12104]
